Pyrimidine biosynthesis in Candidatus Tokpelaia hoelldoblerii

Genome GCA_002005325.1 (Alphaproteobacteria); 9 of 10 orthologous groups present.

- PyrB, Asparta (COG0540; Hte carbamoyltransferase, catalytic subunit): BHV28_06860 (AQS41389.1, 323 aa)
- AllB, Dihydroorotase (COG0044; EC 3.5.2.3): BHV28_06850 (AQS41388.1, 429 aa), BHV28_12420 (AQS41927.1, 444 aa)
  (S)-dihydroorotate + H2O = N-carbamoyl-L-aspartate + H(+)
- PyrD, Dihydroorotate dehydrogenase (COG0167; EC 1.3.5.2): BHV28_01200 (AQS40846.1, 363 aa)
  (S)-dihydroorotate + a quinone = orotate + a quinol
- PyrE, Orotate phosphoribosyltransferase (COG0461; EC 2.4.2.10): BHV28_12560 (AQS41941.1, 193 aa)
  orotidine 5'-phosphate + diphosphate = orotate + 5-phospho-alpha-D-ribose 1-diphosphate
- PyrF, Orotidine-5'-phosphate decarboxylase (COG0284; EC 4.1.1.23): BHV28_11440 (AQS41832.1, 236 aa)
  orotidine 5'-phosphate + H(+) = UMP + CO2
- Adk, Adenylate kinase (COG0563; EC 2.7.4.3): BHV28_05600 (AQS41267.1, 196 aa)
  AMP + ATP = 2 ADP
- PyrH, Uridylate kinase (COG0528; EC 2.7.4.22): BHV28_07500 (AQS41450.1, 239 aa)
  UMP + ATP = UDP + ADP
- Ndk, Nucleoside diphosphate kinase (COG0105; EC 2.7.4.6): BHV28_08830 (AQS41582.1, 140 aa)
  (1) a ribonucleoside 5'-diphosphate + ATP = a ribonucleoside 5'-triphosphate + ADP. (2) a 2'-deoxyribonucleoside 5'-diphosphate + ATP = a 2'-deoxyribonucleoside 5'-triphosphate + ADP
- PyrG, CTP synthase (UTP-ammonia lyase) (COG0504; EC 6.3.4.2): BHV28_06620 (AQS41365.1, 542 aa)
  UTP + L-glutamine + ATP + H2O = CTP + L-glutamate + ADP + phosphate + 2 H(+)
Not found in this genome: PyrC (COG0418)
